# Cell cycle organisation > mitosis and meiosis > metaphase to anaphase transition > Anaphase-Promoting Complex/Cyclosome (APC/C)-dependent ubiquitination > APC/C E3 ubiquitin protein ligase complex > arc lamp subcomplex > component APC8

Organism: Schrenkiella parvula
Source: MapMan bin assignment (PLAZA 5.0)

Genes assigned to this bin (1):
- Sp5g13890

Identifier: 13.3.3.1.1.2.4
Parent bin: Cell cycle organisation > mitosis and meiosis > metaphase to anaphase transition > Anaphase-Promoting Complex/Cyclosome (APC/C)-dependent ubiquitination > APC/C E3 ubiquitin protein ligase complex > arc lamp subcomplex
